Organism: Anthoceros agrestis
Source: MapMan bin assignment (PLAZA 5.0)

Genes assigned to this bin (1):
- AagrBONN_evm.TU.Sc2ySwM_344.2280

MapMan bin: Lipid metabolism > glycerolipid biosynthesis > phosphatidylethanolamine > CDP-ethanolamine pathway > CTP:phosphorylethanolamine cytidylyltransferase
Identifier: 5.2.4.1.3
Parent bin: Lipid metabolism > glycerolipid biosynthesis > phosphatidylethanolamine > CDP-ethanolamine pathway
